L-serine biosynthesis in Pedobacter africanus

Class: Amino-acid biosynthesis. Proteins placed by automatic annotation (unreviewed entries).

Sub-pathway: L-serine from 3-phospho-D-glycerate
Step 2 of 3: phosphoserine transaminase (EC 2.6.1.52). Genes: serC (SAMN04488524_3636, A0A1W2DDQ7)
  O-phospho-L-serine + 2-oxoglutarate = 3-phosphooxypyruvate + L-glutamate [RHEA:14329]
  4-(phosphooxy)-L-threonine + 2-oxoglutarate = (R)-3-hydroxy-2-oxo-4-phosphooxybutanoate + L-glutamate [RHEA:16573]
